One subsystem of EMBL GEMs Methylophaga lonarensis MPL, a genome-scale metabolic model of Methylophaga lonarensis MPL: 12 reactions and 10 genes.
The model file names no subsystems; reactions are grouped by the subsystem or pathway that their identifiers have in BiGG, VMH, KEGG or MetaCyc, so a group may be only a fragment of its pathway.

1. 6-phosphogluconate dehydratase, EC 4.2.1.12
   6-Phospho-D-gluconate => 2-Dehydro-3-deoxy-D-gluconate 6-phosphate + H2O  (cytosol)
   Genes: WP_009725974.1

2. 2-dehydro-3-deoxy-phosphogluconate aldolase, EC 4.1.2.55
   2-Dehydro-3-deoxy-D-gluconate 6-phosphate => Glyceraldehyde 3-phosphate + Pyruvate  (cytosol)
   Genes: WP_040576887.1

3. Transaldolase, EC 2.2.1.2
   Glyceraldehyde 3-phosphate + Sedoheptulose 7-phosphate <=> D-Erythrose 4-phosphate + D-Fructose 6-phosphate  (cytosol)
   Genes: WP_009725410.1

4. Sedoheptulose 1,7-bisphosphate D-glyceraldehyde-3-phosphate-lyase, EC 4.1.2.13
   Sedoheptulose 1,7-bisphosphate <=> Dihydroxyacetone phosphate + D-Erythrose 4-phosphate  (cytosol)
   Genes: WP_009727039.1

5. Transketolase, EC 2.2.1.1
   D-Erythrose 4-phosphate + D-Xylulose 5-phosphate <=> D-Fructose 6-phosphate + Glyceraldehyde 3-phosphate  (cytosol)
   Genes: WP_009727035.1

6. Transketolase, EC 2.2.1.1
   Alpha-D-Ribose 5-phosphate + D-Xylulose 5-phosphate <=> Glyceraldehyde 3-phosphate + Sedoheptulose 7-phosphate  (cytosol)
   Genes: WP_009727035.1

7. Glucose 6-phosphate dehydrogenase, EC 1.1.1.49
   D-Glucose 6-phosphate + NADP+ <=> 6-phospho-D-glucono-1,5-lactone + H+ + NADPH  (cytosol)
   Genes: WP_009727500.1

8. Glucose 6 phosphate isomerase, EC 5.3.1.9
   D-Glucose 6-phosphate <=> Beta D glucose 6 phosphate  (cytosol)

9. Beta-D-Glucose-6-phosphate NADP+ 1-oxoreductase, EC 1.1.1.49
   NADP+ + Beta D glucose 6 phosphate => 6-phospho-D-glucono-1,5-lactone + H+ + NADPH  (cytosol)
   Genes: WP_009727500.1

10. Phosphogluconate dehydrogenase, EC 1.1.1.44
   6-Phospho-D-gluconate + NADP+ => CO2 + NADPH + D-Ribulose 5-phosphate  (cytosol)
   Genes: WP_009725683.1

11. Ribulose 5-phosphate 3-epimerase, EC 5.1.3.1
   D-Ribulose 5-phosphate <=> D-Xylulose 5-phosphate  (cytosol)
   Genes: WP_009726462.1

12. Ribose-5-phosphate isomerase, EC 5.3.1.6
   Alpha-D-Ribose 5-phosphate <=> D-Ribulose 5-phosphate  (cytosol)
   Genes: WP_009727257.1 or WP_040577026.1

Genes: WP_040576887.1, WP_009725974.1, WP_009727039.1, WP_009727500.1, WP_009725683.1, WP_009726462.1, WP_009727257.1, WP_040577026.1, WP_009725410.1, WP_009727035.1

Subsystem: Pentose phosphate pathway